Carbohydrate metabolism > starch metabolism > degradation > hydrolysis and phosphorolysis > starch-debranching activities > pullulanase (PU1)
Coffea canephora, MapMan bin assignment (PLAZA 5.0)

Identifier: 3.2.3.3.2.2
Parent bin: Carbohydrate metabolism > starch metabolism > degradation > hydrolysis and phosphorolysis > starch-debranching activities

Genes assigned to this bin (1):
- Cc02_g10690
